Organism: Zea mays
Source: MapMan bin assignment (MapMan store resource 537)

Genes assigned to this bin (1):
- IDP798 (Cleavage and polyadenylation specificity factor subunit 2)

MapMan bin: RNA processing > RNA modification > mRNA polyadenylation > Cleavage and Polyadenylation Specificity Factor (CPSF) complex > component CPSF100/Ydh1
Identifier: 16.2.2.2.2
Parent bin: RNA processing > RNA modification > mRNA polyadenylation > Cleavage and Polyadenylation Specificity Factor (CPSF) complex
